Type II secretion/Type IV pili in Planococcus antarcticus DSM 14505

Genome GCF_001687565.2 (Bacilli); 8 of 27 orthologous groups present.

- GspE, Type II secretion system/type IV pilus assembly ATPase GspE/PulE/PilB (COG2804): BBH88_RS07535 (WP_197684184.1, 552 aa), BBH88_RS08360 (WP_006830461.1, 347 aa)
- GspF, Type II secretion system/type IV pilus membrane platform protein GspF/PulF/PilC (COG1459): BBH88_RS07545 (WP_065537032.1, 403 aa), BBH88_RS08365 (WP_065536959.1, 347 aa)
- GspL, Type II secretion system/type IV pilus alignment protein GspL/PulL/PilM (COG4972): BBH88_RS07555 (WP_065537030.1, 312 aa)
- GspM, Type II secretion system/type IV pilus alignment protein GspM/PulM/PilN (COG3166): BBH88_RS07560 (WP_065537029.1, 258 aa)
- GspO, Type II secretion system/type IV prepilin peptidase GspO/PulO/PilD (COG1989): BBH88_RS07575 (WP_065537027.1, 251 aa)
- GspO, Type II secretion system/type IV prepilin peptidase GspO/PulO/PilD (COG2165): BBH88_RS07510 (WP_065537037.1, 175 aa), BBH88_RS18815 (WP_006830992.1, 120 aa)
- PilO, Type II secretion system/type IV pilus alignment protein PilO (COG3167): BBH88_RS07565 (WP_065537028.1, 251 aa)
- PilT, Type IV pilus retraction ATPase PilT/PilU (COG2805): BBH88_RS07540 (WP_065537033.1, 347 aa)
Not found in this genome: EpsS (COG6003), FimT (COG4970), GspC (COG3031), GspD (COG1450), GspN (COG6001), GspS (COG6002), ComE (COG4796), PulJ (COG4795), FimV (COG3170), PilA (COG4969), PilE (COG4968), PilF (COG3063), PilJ (COG6004), PilV (COG4967), PilW (COG4966), PilX (COG4726), PilY1 (COG3419), PilX2 (COG6006), PilY2 (COG6005)
